Protoporphyrin-IX biosynthesis in Belliella pelovolcani

Class: Porphyrin-containing compound metabolism. Proteins placed by automatic annotation (unreviewed entries).

Sub-pathway: 5-aminolevulinate from L-glutamyl-tRNA(Glu)
Step 1 of 2: glutamyl-tRNA reductase (EC 1.2.1.70). Genes: hemA (SAMN05421761_11468, A0A1N7P722)
  (S)-4-amino-5-oxopentanoate + tRNA(Glu) + NADP(+) = L-glutamyl-tRNA(Glu) + NADPH + H(+) [RHEA:12344]
Step 2 of 2: glutamate-1-semialdehyde 2,1-aminomutase (EC 5.4.3.8). Genes: hemL (SAMN05421761_12119, A0A1N7PUY4)
  (S)-4-amino-5-oxopentanoate = 5-aminolevulinate [RHEA:14265]

Sub-pathway: coproporphyrinogen-III from 5-aminolevulinate
Step 1 of 4: porphobilinogen synthase (EC 4.2.1.24). Genes: SAMN05421761_105212 (A0A1N7M954)
  2 5-aminolevulinate = porphobilinogen + 2 H2O + H(+) [RHEA:24064]
Step 4 of 4: uroporphyrinogen decarboxylase (EC 4.1.1.37). Genes: hemE (SAMN05421761_105206, A0A1N7M8Z8)
  uroporphyrinogen III + 4 H(+) = coproporphyrinogen III + 4 CO2 [RHEA:19865]

Sub-pathway: protoporphyrinogen-IX from coproporphyrinogen-III (AdoMet route)
Step 1 of 1: coproporphyrinogen dehydrogenase (EC 1.3.98.3). Genes: SAMN05421761_11291 (A0A1N7NYI1)
  coproporphyrinogen III + 2 S-adenosyl-L-methionine = protoporphyrinogen IX + 2 5'-deoxyadenosine + 2 L-methionine + 2 CO2 [RHEA:15425]

Sub-pathway: protoporphyrin-IX from protoporphyrinogen-IX
Step 1 of 1. Genes: SAMN05421761_110111 (A0A1N7NKM5)
  protoporphyrinogen IX + 3 A = protoporphyrin IX + 3 AH2 [RHEA:62000]
